# protein > folding > chaperones and co-chaperones > HSP90s;stress > abiotic > heat

Organism: Chlamydomonas reinhardtii
Source: MapMan bin assignment (MapMan 3, JGI v5.5)

Genes assigned to this bin (3):
- CHLRE_02g080650v5 (uncharacterized protein)
- CHLRE_09g386750v5 (uncharacterized protein)
- CHLRE_12g514850v5 (uncharacterized protein)

Parent bin: protein > folding > chaperones and co-chaperones > HSP90s;stress > abiotic
